Phenylpropanoid biosynthesis, initial reactions

Organism: Oryza nivara
Source: Plant Reactome R-ONI-1119582; GO: coumarin biosynthetic process (GO:0009805)

Inferred computationally, by protein orthology, from the curated rice pathway; names of forms and residue numbers follow that pathway's proteins.

Parent pathway: Secondary metabolism

Steps in order:

Step 1. Phenylalanine ammonia-lyase
Inputs: L-Phe
Outputs: NH3 + trans-cinnamate
Takes place in: cytosol
Enzyme or catalyst: phenylalanine ammonia-lyase, phenylalanine ammonia-lyase activity (EC 4.3.1.24)
Where:
  L-Phe = L-phenylalanine zwitterion
  trans-cinnamate = trans-cinnamic acid
  phenylalanine ammonia-lyase = any of ONIVA04G17220, ONIVA02G27120, ONIVA06G31320, ONIVA02G27060, ONIVA02G27090, ONIVA05G18200, ONIVA09G08040
Follows, from another pathway: aromatic amino acid transferase (in Phenylalanine biosynthesis I)
Leads to: step 2

Step 2. Trans-cinnamate 4-monooxygenase
Inputs: trans-cinnamate + O2 + NADPH + H+
Outputs: H2O + NADP+ + 4-coumarate
Takes place in: cytosol
Enzyme or catalyst: ONIVA05G12040, trans-cinnamate 4-monooxygenase activity (EC 1.14.14.91)
Where:
  4-coumarate = trans-4-coumaric acid

Members (8): ONIVA02G27060, ONIVA02G27090, ONIVA02G27120, ONIVA04G17220, ONIVA05G12040, ONIVA05G18200, ONIVA06G31320, ONIVA09G08040